A KEGG organism pathway
Organism: Drosophila hydei (Eukaryotes > Animals > Insects > Diptera)
Projected from a reference pathway through KEGG orthologs, so not all of it need apply to this organism.

Genes
* TfIIA-L (111595925): transcription initiation factor IIA subunit 1 isoform X1 [K03122]
* TfIIA-S (111602822): transcription initiation factor IIA subunit 2 [K03123]
* TfIIB (111592594): transcription initiation factor IIB [K03124]
* 111594933: TBP-related factor [K03120]
* Trf5 (111596080): TATA box-binding protein-like protein 1 [K03120]
* Trf4 (111596085): uncharacterized protein LOC111596085 [K03120]
* Tbp (111597947): TATA-box-binding protein [K03120]
* Trf2 (111598403): uncharacterized protein LOC111598403 [K03120]
* 111601895: TATA-box-binding protein-like [K03120]
* Taf1 (111600833): transcription initiation factor TFIID subunit 1 [K03125; EC 2.3.1.48, 2.7.11.1]
* Taf2 (111598747): transcription initiation factor TFIID subunit 2 [K03128]
* 111598852: transcription initiation factor TFIID subunit 7-like [K03132]
* Taf7 (111600673): transcription initiation factor TFIID subunit 7 [K03132]
* 111601713: transcription initiation factor TFIID subunit 8 [K14649]
* Taf8 (111604030): transcription initiation factor TFIID subunit 8 [K14649]
* Taf3 (111597773): transcription initiation factor TFIID subunit 3 [K14650]
* Taf10b (111596067): transcription initiation factor TFIID subunit 10b [K03134]
* Taf10 (111603542): transcription initiation factor TFIID subunit 10 [K03134]
* wda (111596604): TAF5-like RNA polymerase II p300/CBP-associated factor-associated factor 65 kDa subunit 5L [K03130]
* Taf5 (111597055): transcription initiation factor TFIID subunit 5 [K03130]
* 111597485: uncharacterized protein LOC111597485 [K03130]
* Taf4 (111601665): transcription initiation factor TFIID subunit 4 isoform X1 [K03129]
* Taf12 (111592008): transcription initiation factor TFIID subunit 12 isoform X1 [K03126]
* mia (111603555): transcription initiation factor TFIID subunit 6 [K03131]
* Taf6 (111605085): transcription initiation factor TFIID subunit 6 isoform X1 [K03131]
* Taf9 (111593329): transcription initiation factor TFIID subunit 9 [K03133]
* Taf11 (111594651): transcription initiation factor TFIID subunit 11 [K03135]
* Taf13 (111600373): transcription initiation factor TFIID subunit 13 [K03127]
* TfIIEalpha (111592798): general transcription factor IIE subunit 1 [K03136]
* TfIIEbeta (111595275): general transcription factor IIE subunit 2 [K03137]
* TfIIFalpha (111599576): general transcription factor IIF subunit 1 [K03138]
* 111594009: general transcription factor IIF subunit 2-like isoform X1 [K03139; EC 5.6.2.-]
* TfIIFbeta (111598565): general transcription factor IIF subunit 2 [K03139; EC 5.6.2.-]
* Tfb1 (111600644): general transcription factor IIH subunit 1 [K03141]
* Ssl1 (111592865): general transcription factor IIH subunit 2 [K03142]
* Tfb4 (111599095): general transcription factor IIH subunit 3 [K03143]
* 111600271: general transcription factor IIH subunit 3-like [K03143]
* mrn (111594369): general transcription factor IIH subunit 4 [K03144]
* 111599771: general transcription and DNA repair factor IIH helicase subunit XPB [K10843; EC 5.6.2.4]
* hay (115483461): general transcription and DNA repair factor IIH helicase subunit XPB [K10843; EC 5.6.2.4]
* Xpd (111597091): general transcription and DNA repair factor IIH helicase subunit XPD isoform X1 [K10844; EC 5.6.2.3]
* Tfb5 (111603752): general transcription factor IIH subunit 5 [K10845]
* Cdk7 (111597262): cyclin-dependent kinase 7 [K02202; EC 2.7.11.22, 2.7.11.23]
* Mat1 (111604092): CDK-activating kinase assembly factor MAT1 [K10842]
* CycH (111597445): cyclin-H [K06634]

Name of this pathway: Basal transcription factors - Drosophila hydei
KEGG pathway dhe03022
Class: Genetic Information Processing > Transcription
